# Motor proteins - Augochlora pura
KEGG pathway apur04814
Organism: Augochlora pura (Eukaryotes > Animals > Insects > Hymenoptera)
Projected from a reference pathway through KEGG orthologs, so not all of it need apply to this organism.
Only part of this genome's gene assignments is listed here.
Class: Cellular Processes > Cell motility

Genes
  144468648: myosin III [K08834; EC 2.7.11.1]
  Ninac (144476502): myosin III [K08834; EC 2.7.11.1]
  Zip (144473185): myosin heavy chain 9/10/11/14 [K10352]
  Didum (144478628): myosin V [K10357]
  Jar (144477317): myosin VI [K10358]
  Ck (144468331): myosin VIIa [K10359]
  Myo10a (144468371): myosin XV [K10361]
  144473294: myosin XVIII [K10362]
  Cpa (144468310): F-actin-capping protein subunit alpha [K10364]
  Cpb (144468594): F-actin-capping protein subunit beta [K10365]
  144477394: tubulin gamma [K10389]
  Unc-104 (144475257): kinesin family member 1 [K10392]
  Klp64d (144476112): kinesin family member 3A [K10394]
  Khc (144475330): kinesin family member 5 (plus-end-directed kinesin ATPase) [K10396; EC 5.6.1.3]
  144474566: kinesin family member 12 [K10399]
  144475308: kinesin family member 26 [K10404]
  Klc (144473398): kinesin light chain [K10407]
  Dhc93ab (144467732): dynein axonemal heavy chain [K10408]
  Kl-3 (144467741): dynein axonemal heavy chain [K10408]
  144469315: dynein axonemal heavy chain [K10408]
  Dhc16f (144473065): dynein axonemal heavy chain [K10408]
  Dhc62b (144475345): dynein axonemal heavy chain [K10408]
  Kl-2 (144478887): dynein axonemal heavy chain [K10408]
  Dhc64c (144476231): dynein cytoplasmic 1 heavy chain [K10413]
  Sw (144471217): dynein cytoplasmic 1 intermediate chain [K10415]
  144471934: dynein light chain LC8-type [K10418]
  Robl (144470432): dynein light chain roadblock-type [K10419]
  Dlc90f (144477013): dynein light chain Tctex-type 1/3 [K10420]
  Mlc-c (144478741): myosin light chain 6 [K12751]
  Sqh (144472898): myosin regulatory light chain 12 [K12757]
  Arp1 (144467682): centractin [K16575]
  Mhc (144471630): myosin heavy chain 6/7 [K17751]
  144471741: kinesin family member 13 [K17914]
  Klp68d (144468007): kinesin family member 3B [K20196]
  Klp31e (144469482): kinesin family member 21 [K24185]
  Kap3 (144470964): kinesin-associated protein 3 [K25388]
